Nucleotide Metabolism in Nevskia soli DSM 19509
Subsystem of EMBL GEMs Nevskia soli DSM 19509, a genome-scale metabolic model of Nevskia soli DSM 19509. It holds 3 reactions and 4 genes.
The model file names no subsystems; reactions are grouped by the subsystem or pathway that their identifiers have in BiGG, VMH, KEGG or MetaCyc, so a group may be only a fragment of its pathway.

1. Adenylate kinase (Inorganic triphosphate) (ADK2), EC 2.7.4.3
   AMP + Inorganic triphosphate <=> ADP + Diphosphate  (cytosol)
   Genes: WP_029921877.1 or WP_029922778.1

2. CMP deaminase (CMPDAi), EC 3.5.4.12
   CMP + H+ + H2O => Ammonium + UMP  (cytosol)
   Genes: WP_084183407.1

3. 5-Methylcytosine aminohydrolase (MCSNAH), EC 3.5.4.1
   H+ + H2O + 5-Methylcytosine <=> Ammonium + Thymine  (cytosol)
   Genes: WP_084182692.1

Genes: WP_029921877.1, WP_029922778.1, WP_084183407.1, WP_084182692.1